Organism: Corynebacterium suranareeae. Proteins placed by automatic annotation (unreviewed entries).

Sub-pathway: FAD from FMN
Step 1 of 1: FAD synthase (EC 2.7.7.2); riboflavin kinase (EC 2.7.1.26). Genes: ribF (N24_2049, A0A160PTF9)
  FMN + ATP + H(+) = FAD + diphosphate [RHEA:17237]
  riboflavin + ATP = FMN + ADP + H(+) [RHEA:14357]

Pathway: FAD biosynthesis (cofactor biosynthesis) in Corynebacterium suranareeae.
